Hydrogen sulfide biosynthesis in Nocardia pseudobrasiliensis

Class: Sulfur metabolism. Proteins placed by automatic annotation (unreviewed entries).

Sub-pathway: sulfite from sulfate
Step 1 of 3: sulfate adenylyltransferase (EC 2.7.7.4); adenylyl-sulfate kinase (EC 2.7.1.25). Genes: cysC (DFR76_106133, A0A370I7F0)
  sulfate + ATP + H(+) = adenosine 5'-phosphosulfate + diphosphate [RHEA:18133]
  adenosine 5'-phosphosulfate + ATP = 3'-phosphoadenylyl sulfate + ADP + H(+) [RHEA:24152]
